Fatty acid beta-oxidation in Actinomycetospora corticicola

Class: Lipid metabolism. Proteins placed by automatic annotation (unreviewed entries).

Member: 3-hydroxyacyl-CoA dehydrogenase (EC 1.1.1.35). Genes: BJ983_003886 (A0A7Y9DYF7)
  a (3S)-3-hydroxyacyl-CoA + NAD(+) = a 3-oxoacyl-CoA + NADH + H(+) [RHEA:22432]
Other members. Genes: BJ983_000855 (A0A7Y9DSL8)
